Organism: Qiania dongpingensis NSJ-38, genome GCF_014337195.1 (Clostridia); 9 of 12 orthologous groups of one pathway present.

- MetL1, Aspartate kinase (COG0527; EC 2.7.2.4): H9Q78_RS05905 (WP_249304233.1, 403 aa)
  L-aspartate + ATP = 4-phospho-L-aspartate + ADP
- Asd, Aspartate-semialdehyde dehydrogenase (COG0136; EC 1.2.1.11): H9Q78_RS03805 (WP_147597041.1, 363 aa)
  L-aspartate 4-semialdehyde + phosphate + NADP(+) = 4-phospho-L-aspartate + NADPH + H(+)
- DapA, 4-hydroxy-tetrahydrodipicolinate synthase (COG0329; EC 4.3.3.7): H9Q78_RS06175 (WP_249304323.1, 303 aa), H9Q78_RS06535 (WP_249304449.1, 297 aa), H9Q78_RS08840 (WP_249301080.1, 291 aa), H9Q78_RS08850 (WP_249301084.1, 306 aa), H9Q78_RS11300 (WP_249301803.1, 302 aa)
  L-aspartate 4-semialdehyde + pyruvate = (2S,4S)-4-hydroxy-2,3,4,5-tetrahydrodipicolinate + H2O + H(+)
- DapB, 4-hydroxy-tetrahydrodipicolinate reductase (COG0289; EC 1.17.1.8): H9Q78_RS06530 (WP_249304447.1, 251 aa)
  (1) (S)-2,3,4,5-tetrahydrodipicolinate + NAD(+) + H2O = (2S,4S)-4-hydroxy-2,3,4,5-tetrahydrodipicolinate + NADH + H(+). (2) (S)-2,3,4,5-tetrahydrodipicolinate + NADP(+) + H2O = (2S,4S)-4-hydroxy-2,3,4,5-tetrahydrodipicolinate + NADPH + H(+)
- AbgB, N-acetyldiaminopimelate deacetylase (COG1473; EC 3.5.1.47): H9Q78_RS06355 (WP_249304385.1, 432 aa), H9Q78_RS09835 (WP_249301381.1, 392 aa)
  N-acetyl-(2S,6S)-2,6-diaminopimelate + H2O = (2S,6S)-2,6-diaminopimelate + acetate
- DapF, Diaminopimelate epimerase (COG0253; EC 5.1.1.7): H9Q78_RS06905 (WP_283245066.1, 270 aa)
  (2S,6S)-2,6-diaminopimelate = meso-2,6-diaminopimelate
- LysA, Diaminopimelate decarboxylase (COG0019; EC 4.1.1.20): H9Q78_RS00050 (WP_249302757.1, 424 aa)
  meso-2,6-diaminopimelate + H(+) = L-lysine + CO2
- ARO8, 2-aminoadipate aminotransferase (COG1167; EC 2.6.1.39): H9Q78_RS00005 (WP_249302745.1, 480 aa), H9Q78_RS03075 (WP_249303540.1, 424 aa)
  L-2-aminoadipate + 2-oxoglutarate = 2-oxoadipate + L-glutamate
- Lys2b, 2-aminoadipate reductase (COG3320; EC 1.2.1.31): H9Q78_RS06465 (WP_249304759.1, 2481 aa)
  (1) (S)-2-amino-6-oxohexanoate + NADP(+) + H2O = L-2-aminoadipate + NADPH + 2 H(+). (2) (S)-2-amino-6-oxohexanoate + NAD(+) + H2O = L-2-aminoadipate + NADH + 2 H(+)
Not found in this genome: DapD (COG2171), LysX (COG0189), Saccharopine reductase (COG1748)

Pathway or system: Lysine biosynthesis.
